ORGLA01G0294900 targets (part 5 of 10)
Oryza glaberrima, PlantRegMap

Genes with the motif in their promoter, continued:
ORGLA02G0271700, ORGLA02G0272300, ORGLA02G0272400, ORGLA02G0272500, ORGLA02G0272600, ORGLA02G0273400, ORGLA02G0273500, ORGLA02G0274000, ORGLA02G0274100, ORGLA02G0274500, ORGLA02G0274600, ORGLA02G0275000, ORGLA02G0276000, ORGLA02G0276100, ORGLA02G0277000, ORGLA02G0277300, ORGLA02G0277500, ORGLA02G0277600, ORGLA02G0277700, ORGLA02G0278000, ORGLA02G0278200, ORGLA02G0278400, ORGLA02G0279000, ORGLA02G0279200, ORGLA02G0279800,
ORGLA02G0280800, ORGLA02G0281000, ORGLA02G0281800, ORGLA02G0281900, ORGLA02G0282100, ORGLA02G0282200, ORGLA02G0283500, ORGLA02G0283900, ORGLA02G0284000, ORGLA02G0284300, ORGLA02G0284400, ORGLA02G0284600, ORGLA02G0284900, ORGLA02G0285000, ORGLA02G0285200, ORGLA02G0285600, ORGLA02G0287100, ORGLA02G0287200, ORGLA02G0287300, ORGLA02G0287500, ORGLA02G0288500, ORGLA02G0288600, ORGLA02G0288700, ORGLA02G0288900, ORGLA02G0289200,
ORGLA02G0289300, ORGLA02G0289800, ORGLA02G0290300, ORGLA02G0290400, ORGLA02G0290700, ORGLA02G0290800, ORGLA02G0291200, ORGLA02G0291700, ORGLA02G0291900, ORGLA02G0292000, ORGLA02G0292300, ORGLA02G0292500, ORGLA02G0292700, ORGLA02G0292900, ORGLA02G0293300, ORGLA02G0293500, ORGLA02G0293800, ORGLA02G0293900, ORGLA02G0295000, ORGLA02G0295100, ORGLA02G0295300, ORGLA02G0295400, ORGLA02G0296100, ORGLA02G0296200, ORGLA02G0296300,
ORGLA02G0296700, ORGLA02G0297300, ORGLA02G0297600, ORGLA02G0298100, ORGLA02G0298200, ORGLA02G0298400, ORGLA02G0298900, ORGLA02G0299100, ORGLA02G0299400, ORGLA02G0299600, ORGLA02G0299700, ORGLA02G0299900, ORGLA02G0300100, ORGLA02G0300200, ORGLA02G0300300, ORGLA02G0300400, ORGLA02G0300900, ORGLA02G0301300, ORGLA02G0301500, ORGLA02G0301800, ORGLA02G0301900, ORGLA02G0302400, ORGLA02G0302800, ORGLA02G0303800, ORGLA02G0303900,
ORGLA02G0304100, ORGLA02G0305100, ORGLA02G0305200, ORGLA02G0305300, ORGLA02G0305400, ORGLA02G0305800, ORGLA02G0306000, ORGLA02G0306100, ORGLA02G0306200, ORGLA02G0306300, ORGLA02G0306800, ORGLA02G0307000, ORGLA02G0307100, ORGLA02G0307300, ORGLA02G0308600, ORGLA02G0308700, ORGLA02G0308900, ORGLA02G0309100, ORGLA02G0309200, ORGLA02G0309400, ORGLA02G0309500, ORGLA02G0309600, ORGLA02G0309700, ORGLA02G0309900, ORGLA02G0310300,
ORGLA02G0311000, ORGLA02G0311100, ORGLA02G0311200, ORGLA02G0311500, ORGLA02G0311900, ORGLA02G0312300, ORGLA02G0312500, ORGLA02G0312600, ORGLA02G0312700, ORGLA02G0312800, ORGLA02G0312900, ORGLA02G0313000, ORGLA02G0313200, ORGLA02G0313500, ORGLA02G0314000, ORGLA02G0314200, ORGLA02G0314300, ORGLA02G0314400, ORGLA02G0314500, ORGLA02G0315000, ORGLA02G0315100, ORGLA02G0315200, ORGLA02G0315600, ORGLA02G0315700, ORGLA02G0315800,
ORGLA02G0316200, ORGLA02G0316600, ORGLA02G0316700, ORGLA02G0316800, ORGLA02G0317100, ORGLA02G0317200, ORGLA02G0317600, ORGLA02G0317700, ORGLA02G0317900, ORGLA02G0319300, ORGLA02G0319600, ORGLA02G0319700, ORGLA02G0319800, ORGLA02G0319900, ORGLA02G0320200, ORGLA02G0321300, ORGLA02G0321400, ORGLA02G0321500, ORGLA02G0322000, ORGLA02G0322100, ORGLA02G0322600, ORGLA02G0322800, ORGLA02G0322900, ORGLA02G0323000, ORGLA02G0323200,
ORGLA02G0323300, ORGLA02G0323400, ORGLA02G0323500, ORGLA02G0323600, ORGLA02G0323800, ORGLA02G0323900, ORGLA02G0324200, ORGLA02G0324300, ORGLA02G0324400, ORGLA02G0324900, ORGLA02G0325000, ORGLA02G0325100, ORGLA02G0325200, ORGLA02G0325400, ORGLA02G0325600, ORGLA02G0325700, ORGLA02G0326200, ORGLA02G0326400, ORGLA02G0326600, ORGLA02G0326700, ORGLA02G0327200, ORGLA02G0327600, ORGLA02G0327900, ORGLA02G0328000, ORGLA02G0328300,
ORGLA02G0328400, ORGLA02G0328700, ORGLA02G0328800, ORGLA02G0329100, ORGLA02G0329200, ORGLA02G0329600, ORGLA02G0329700, ORGLA02G0329900, ORGLA02G0330000, ORGLA02G0330100, ORGLA02G0330400, ORGLA02G0330900, ORGLA02G0331400, ORGLA02G0331600, ORGLA02G0332200, ORGLA02G0332300, ORGLA02G0332500, ORGLA02G0332900, ORGLA02G0333700, ORGLA02G0333900, ORGLA02G0334000, ORGLA02G0334100, ORGLA02G0334500, ORGLA02G0334600, ORGLA02G0335700,
ORGLA02G0336000, ORGLA02G0336100, ORGLA02G0336400, ORGLA02G0336500, ORGLA02G0336700, ORGLA02G0336800, ORGLA02G0337300, ORGLA02G0337400, ORGLA02G0337700, ORGLA02G0337900, ORGLA02G0340300, ORGLA02G0340900, ORGLA02G0341000, ORGLA02G0341400, ORGLA02G0341600, ORGLA02G0342900, ORGLA02G0343300, ORGLA02G0343400, ORGLA02G0343900, ORGLA02G0344100, ORGLA02G0344200, ORGLA02G0344500, ORGLA02G0345900, ORGLA02G0346200, ORGLA02G0346300,
ORGLA02G0346600, ORGLA02G0347500, ORGLA02G0347600, ORGLA02G0347800, ORGLA02G0347900, ORGLA02G0348200, ORGLA02G0348300, ORGLA02G0348600, ORGLA02G0348700, ORGLA02G0348900, ORGLA02G0349800, ORGLA02G0350200, ORGLA02G0350500, ORGLA02G0350600, ORGLA02G0350900, ORGLA02G0351200, ORGLA02G0351500, ORGLA02G0351600, ORGLA02G0352700, ORGLA02G0352800, ORGLA02G0353200, ORGLA02G0353300, ORGLA02G0353400, ORGLA02G0353700, ORGLA02G0354400,
ORGLA02G0354700, ORGLA02G0354800, ORGLA02G0355000, ORGLA02G0355300, ORGLA02G0355600, ORGLA02G0355800, ORGLA02G0356000, ORGLA02G0356800, ORGLA02G0357200, ORGLA02G0357500, ORGLA02G0357700, ORGLA02G0358400, ORGLA02G0358600, ORGLA02G0358900, ORGLA02G0359000, ORGLA02G0359300, ORGLA02G0359400, ORGLA02G0359900, ORGLA02G0360300, ORGLA02G0360400, ORGLA02G0360500, ORGLA02G0360600, ORGLA02G0360900, ORGLA03G0000800, ORGLA03G0002100,
ORGLA03G0002200, ORGLA03G0002400, ORGLA03G0002500, ORGLA03G0002700, ORGLA03G0002800, ORGLA03G0003400, ORGLA03G0003600, ORGLA03G0004200, ORGLA03G0004300, ORGLA03G0004600, ORGLA03G0004800, ORGLA03G0005400, ORGLA03G0005900, ORGLA03G0006000, ORGLA03G0006600, ORGLA03G0006700, ORGLA03G0007000, ORGLA03G0007300, ORGLA03G0007400, ORGLA03G0007600, ORGLA03G0008100, ORGLA03G0008300, ORGLA03G0008600, ORGLA03G0008700, ORGLA03G0008900,
ORGLA03G0009000, ORGLA03G0009100, ORGLA03G0009200, ORGLA03G0009400, ORGLA03G0009500, ORGLA03G0009600, ORGLA03G0009700, ORGLA03G0009800, ORGLA03G0009900, ORGLA03G0010000, ORGLA03G0010400, ORGLA03G0010500, ORGLA03G0010600, ORGLA03G0010700, ORGLA03G0010800, ORGLA03G0011400, ORGLA03G0011600, ORGLA03G0011700, ORGLA03G0011900, ORGLA03G0012200, ORGLA03G0012500, ORGLA03G0012900, ORGLA03G0013000, ORGLA03G0013200, ORGLA03G0013900,
ORGLA03G0014100, ORGLA03G0014300, ORGLA03G0014800, ORGLA03G0014900, ORGLA03G0015000, ORGLA03G0015200, ORGLA03G0015400, ORGLA03G0015600, ORGLA03G0015900, ORGLA03G0016000, ORGLA03G0016600, ORGLA03G0016700, ORGLA03G0017100, ORGLA03G0017700, ORGLA03G0017900, ORGLA03G0018000, ORGLA03G0018200, ORGLA03G0018300, ORGLA03G0018900, ORGLA03G0019200, ORGLA03G0019300, ORGLA03G0019400, ORGLA03G0019800, ORGLA03G0020400, ORGLA03G0020600,
ORGLA03G0020900, ORGLA03G0021000, ORGLA03G0021300, ORGLA03G0021600, ORGLA03G0021900, ORGLA03G0022600, ORGLA03G0022700, ORGLA03G0023000, ORGLA03G0023100, ORGLA03G0023400, ORGLA03G0023500, ORGLA03G0023900, ORGLA03G0024000, ORGLA03G0024100, ORGLA03G0024500, ORGLA03G0024600, ORGLA03G0024700, ORGLA03G0024800, ORGLA03G0025000, ORGLA03G0025100, ORGLA03G0025800, ORGLA03G0025900, ORGLA03G0026100, ORGLA03G0026300, ORGLA03G0026400,
ORGLA03G0026500, ORGLA03G0027100, ORGLA03G0027300, ORGLA03G0027700, ORGLA03G0028300, ORGLA03G0028400, ORGLA03G0028600, ORGLA03G0028900, ORGLA03G0030000, ORGLA03G0030200, ORGLA03G0030400, ORGLA03G0031000, ORGLA03G0031400, ORGLA03G0031700, ORGLA03G0031800, ORGLA03G0032300, ORGLA03G0032900, ORGLA03G0033100, ORGLA03G0033200, ORGLA03G0033500, ORGLA03G0033900, ORGLA03G0034000, ORGLA03G0034100, ORGLA03G0034400, ORGLA03G0035100,
ORGLA03G0035400, ORGLA03G0035500, ORGLA03G0035600, ORGLA03G0036400, ORGLA03G0036500, ORGLA03G0037300, ORGLA03G0037400, ORGLA03G0037500, ORGLA03G0038100, ORGLA03G0038400, ORGLA03G0038600, ORGLA03G0038900, ORGLA03G0039300, ORGLA03G0039400, ORGLA03G0039900, ORGLA03G0040000, ORGLA03G0040100, ORGLA03G0040200, ORGLA03G0040500, ORGLA03G0040700, ORGLA03G0040800, ORGLA03G0040900, ORGLA03G0041100, ORGLA03G0041200, ORGLA03G0041400,
ORGLA03G0041500, ORGLA03G0041600, ORGLA03G0042000, ORGLA03G0042100, ORGLA03G0042200, ORGLA03G0042300, ORGLA03G0042500, ORGLA03G0042700, ORGLA03G0043600, ORGLA03G0044200, ORGLA03G0044300, ORGLA03G0044500, ORGLA03G0044800, ORGLA03G0045700, ORGLA03G0045900, ORGLA03G0046200, ORGLA03G0046300, ORGLA03G0046500, ORGLA03G0046700, ORGLA03G0046800, ORGLA03G0047000, ORGLA03G0047100, ORGLA03G0047200, ORGLA03G0047300, ORGLA03G0047500,
ORGLA03G0048100, ORGLA03G0048300, ORGLA03G0048400, ORGLA03G0048500, ORGLA03G0048900, ORGLA03G0049100, ORGLA03G0049200, ORGLA03G0049300, ORGLA03G0049500, ORGLA03G0049600, ORGLA03G0049800, ORGLA03G0050200, ORGLA03G0050500, ORGLA03G0050800, ORGLA03G0051500, ORGLA03G0051700, ORGLA03G0052000, ORGLA03G0052200, ORGLA03G0052300, ORGLA03G0052600, ORGLA03G0052700, ORGLA03G0052800, ORGLA03G0052900, ORGLA03G0053000, ORGLA03G0053300,
ORGLA03G0053800, ORGLA03G0053900, ORGLA03G0054100, ORGLA03G0054200, ORGLA03G0054500, ORGLA03G0055500, ORGLA03G0055700, ORGLA03G0055900, ORGLA03G0056000, ORGLA03G0056600, ORGLA03G0056900, ORGLA03G0057200, ORGLA03G0057300, ORGLA03G0057400, ORGLA03G0057800, ORGLA03G0058300, ORGLA03G0058700, ORGLA03G0058900, ORGLA03G0059900, ORGLA03G0060000, ORGLA03G0060200, ORGLA03G0060300, ORGLA03G0060600, ORGLA03G0060700, ORGLA03G0060800,
ORGLA03G0061000, ORGLA03G0061100, ORGLA03G0061300, ORGLA03G0061400, ORGLA03G0061500, ORGLA03G0061600, ORGLA03G0061700, ORGLA03G0062000, ORGLA03G0062100, ORGLA03G0062500, ORGLA03G0062700, ORGLA03G0063300, ORGLA03G0063500, ORGLA03G0063600, ORGLA03G0063800, ORGLA03G0064100, ORGLA03G0064300, ORGLA03G0064400, ORGLA03G0064500, ORGLA03G0064900, ORGLA03G0065000, ORGLA03G0065400, ORGLA03G0065800, ORGLA03G0065900, ORGLA03G0066000,
ORGLA03G0066500, ORGLA03G0066700, ORGLA03G0067100, ORGLA03G0067800, ORGLA03G0068200, ORGLA03G0068700, ORGLA03G0068800, ORGLA03G0069200, ORGLA03G0069300, ORGLA03G0069500, ORGLA03G0069600, ORGLA03G0069700, ORGLA03G0070100, ORGLA03G0070300, ORGLA03G0070400, ORGLA03G0070600, ORGLA03G0070900, ORGLA03G0071000, ORGLA03G0071100, ORGLA03G0071300, ORGLA03G0071500, ORGLA03G0071900, ORGLA03G0072000, ORGLA03G0072100, ORGLA03G0072300,
ORGLA03G0072500, ORGLA03G0072700, ORGLA03G0072800, ORGLA03G0072900, ORGLA03G0073500, ORGLA03G0073600, ORGLA03G0073700, ORGLA03G0073800, ORGLA03G0074000, ORGLA03G0074200, ORGLA03G0074400, ORGLA03G0075100, ORGLA03G0075200, ORGLA03G0075300, ORGLA03G0075600, ORGLA03G0075800, ORGLA03G0075900, ORGLA03G0076100, ORGLA03G0076200, ORGLA03G0076600, ORGLA03G0076800, ORGLA03G0076900, ORGLA03G0077000, ORGLA03G0077300, ORGLA03G0077400,
ORGLA03G0077500, ORGLA03G0077600, ORGLA03G0077700, ORGLA03G0077900, ORGLA03G0078300, ORGLA03G0078400, ORGLA03G0078500, ORGLA03G0078600, ORGLA03G0079000, ORGLA03G0079100, ORGLA03G0079700, ORGLA03G0079900, ORGLA03G0080100, ORGLA03G0080200, ORGLA03G0080300, ORGLA03G0080400, ORGLA03G0080600, ORGLA03G0080800, ORGLA03G0081000, ORGLA03G0081200, ORGLA03G0081400, ORGLA03G0081600, ORGLA03G0081900, ORGLA03G0082100, ORGLA03G0082400,
ORGLA03G0082800, ORGLA03G0083400, ORGLA03G0083900, ORGLA03G0084100, ORGLA03G0084700, ORGLA03G0085100, ORGLA03G0086000, ORGLA03G0086100, ORGLA03G0086400, ORGLA03G0086700, ORGLA03G0086900, ORGLA03G0087000, ORGLA03G0087100, ORGLA03G0087200, ORGLA03G0087300, ORGLA03G0087900, ORGLA03G0088500, ORGLA03G0089100, ORGLA03G0089200, ORGLA03G0089600, ORGLA03G0090000, ORGLA03G0090200, ORGLA03G0091100, ORGLA03G0091200, ORGLA03G0091300,
ORGLA03G0091600, ORGLA03G0091700, ORGLA03G0092400, ORGLA03G0092500, ORGLA03G0092900, ORGLA03G0093500, ORGLA03G0093600, ORGLA03G0094000, ORGLA03G0094300, ORGLA03G0094900, ORGLA03G0095400, ORGLA03G0096000, ORGLA03G0096200, ORGLA03G0096300, ORGLA03G0096400, ORGLA03G0096500, ORGLA03G0096700, ORGLA03G0097400, ORGLA03G0097600, ORGLA03G0097800, ORGLA03G0098500, ORGLA03G0098800, ORGLA03G0099300, ORGLA03G0100300, ORGLA03G0100400,
ORGLA03G0100500, ORGLA03G0101800, ORGLA03G0101900, ORGLA03G0102200, ORGLA03G0102300, ORGLA03G0102800, ORGLA03G0102900, ORGLA03G0103800, ORGLA03G0103900, ORGLA03G0104300, ORGLA03G0104500, ORGLA03G0104700, ORGLA03G0104800, ORGLA03G0105000, ORGLA03G0105500, ORGLA03G0105600, ORGLA03G0106100, ORGLA03G0106400, ORGLA03G0106700, ORGLA03G0107300, ORGLA03G0107800, ORGLA03G0108100, ORGLA03G0108600, ORGLA03G0108700, ORGLA03G0109200,
ORGLA03G0109300, ORGLA03G0109700, ORGLA03G0109900, ORGLA03G0110000, ORGLA03G0110100, ORGLA03G0110200, ORGLA03G0110500, ORGLA03G0110800, ORGLA03G0111200, ORGLA03G0111500, ORGLA03G0111600, ORGLA03G0111800, ORGLA03G0111900, ORGLA03G0112200, ORGLA03G0112400, ORGLA03G0112500, ORGLA03G0112600, ORGLA03G0112700, ORGLA03G0113000, ORGLA03G0113100, ORGLA03G0113200, ORGLA03G0113400, ORGLA03G0113500, ORGLA03G0114700, ORGLA03G0114900,
ORGLA03G0115100, ORGLA03G0115600, ORGLA03G0115700, ORGLA03G0115800, ORGLA03G0116100, ORGLA03G0116400, ORGLA03G0116500, ORGLA03G0116800, ORGLA03G0116900, ORGLA03G0117700, ORGLA03G0117800, ORGLA03G0118100, ORGLA03G0119000, ORGLA03G0119500, ORGLA03G0119800, ORGLA03G0120200, ORGLA03G0120300, ORGLA03G0120900, ORGLA03G0121000, ORGLA03G0121100, ORGLA03G0121200, ORGLA03G0121300, ORGLA03G0121400, ORGLA03G0121500, ORGLA03G0121600,
ORGLA03G0121700, ORGLA03G0121800, ORGLA03G0122100, ORGLA03G0122600, ORGLA03G0122900, ORGLA03G0123000, ORGLA03G0123200, ORGLA03G0123400, ORGLA03G0123500, ORGLA03G0124200, ORGLA03G0124600, ORGLA03G0124700, ORGLA03G0125000, ORGLA03G0125800, ORGLA03G0126100, ORGLA03G0126200, ORGLA03G0126500, ORGLA03G0126700, ORGLA03G0127600, ORGLA03G0128200, ORGLA03G0129000, ORGLA03G0129200, ORGLA03G0129400, ORGLA03G0129500, ORGLA03G0129900,
ORGLA03G0130000, ORGLA03G0130500, ORGLA03G0130600, ORGLA03G0130800, ORGLA03G0130900, ORGLA03G0131200, ORGLA03G0131300, ORGLA03G0131500, ORGLA03G0131900, ORGLA03G0132200, ORGLA03G0132400, ORGLA03G0132500, ORGLA03G0132600, ORGLA03G0132700, ORGLA03G0132800, ORGLA03G0132900, ORGLA03G0133000, ORGLA03G0133100, ORGLA03G0133200, ORGLA03G0133300, ORGLA03G0133400, ORGLA03G0133500, ORGLA03G0133800, ORGLA03G0133900, ORGLA03G0134300,
ORGLA03G0134700, ORGLA03G0135000, ORGLA03G0135300, ORGLA03G0135500, ORGLA03G0135700, ORGLA03G0136300, ORGLA03G0136400, ORGLA03G0136600, ORGLA03G0136700, ORGLA03G0136800, ORGLA03G0136900, ORGLA03G0137000, ORGLA03G0137100, ORGLA03G0137300, ORGLA03G0137800, ORGLA03G0137900, ORGLA03G0138100, ORGLA03G0138200, ORGLA03G0138600, ORGLA03G0138700, ORGLA03G0140000, ORGLA03G0140100, ORGLA03G0140400, ORGLA03G0140900, ORGLA03G0141100,
ORGLA03G0141300, ORGLA03G0141400, ORGLA03G0141600, ORGLA03G0141700, ORGLA03G0141800, ORGLA03G0142000, ORGLA03G0142100, ORGLA03G0142300, ORGLA03G0142800, ORGLA03G0142900, ORGLA03G0143300, ORGLA03G0144000, ORGLA03G0144800, ORGLA03G0144900, ORGLA03G0145000, ORGLA03G0145700, ORGLA03G0146200, ORGLA03G0146400, ORGLA03G0146500, ORGLA03G0146600, ORGLA03G0147500, ORGLA03G0148100, ORGLA03G0148500, ORGLA03G0148600, ORGLA03G0148700,
ORGLA03G0149000, ORGLA03G0149300, ORGLA03G0150000, ORGLA03G0150200, ORGLA03G0150300, ORGLA03G0150400, ORGLA03G0151000, ORGLA03G0151500, ORGLA03G0152100, ORGLA03G0152300, ORGLA03G0152400, ORGLA03G0152500, ORGLA03G0152600, ORGLA03G0152800, ORGLA03G0153200, ORGLA03G0153300, ORGLA03G0153700, ORGLA03G0154100, ORGLA03G0155200, ORGLA03G0155300, ORGLA03G0155500, ORGLA03G0155600, ORGLA03G0155700, ORGLA03G0157100, ORGLA03G0157500,
ORGLA03G0157800, ORGLA03G0157900, ORGLA03G0158600, ORGLA03G0159000, ORGLA03G0159100, ORGLA03G0159200, ORGLA03G0159300, ORGLA03G0159800, ORGLA03G0159900, ORGLA03G0160400, ORGLA03G0160500, ORGLA03G0160600, ORGLA03G0160700, ORGLA03G0161000, ORGLA03G0161200, ORGLA03G0161300, ORGLA03G0161700, ORGLA03G0161800, ORGLA03G0162100, ORGLA03G0162200, ORGLA03G0162300, ORGLA03G0162800, ORGLA03G0162900, ORGLA03G0163000, ORGLA03G0163100,
ORGLA03G0163400, ORGLA03G0163900, ORGLA03G0164200, ORGLA03G0164600, ORGLA03G0165000, ORGLA03G0165200, ORGLA03G0165300, ORGLA03G0165400, ORGLA03G0165500, ORGLA03G0165600, ORGLA03G0165800, ORGLA03G0165900, ORGLA03G0166100, ORGLA03G0166400, ORGLA03G0166500, ORGLA03G0166600, ORGLA03G0167400, ORGLA03G0167500, ORGLA03G0167900, ORGLA03G0168000, ORGLA03G0168100, ORGLA03G0168400, ORGLA03G0168600, ORGLA03G0169000, ORGLA03G0169200,
ORGLA03G0169400, ORGLA03G0169600, ORGLA03G0169800, ORGLA03G0170000, ORGLA03G0170100, ORGLA03G0170200, ORGLA03G0170400, ORGLA03G0170500, ORGLA03G0171000, ORGLA03G0171100, ORGLA03G0171600, ORGLA03G0172400, ORGLA03G0172500, ORGLA03G0172700, ORGLA03G0172800, ORGLA03G0172900, ORGLA03G0173000, ORGLA03G0173100, ORGLA03G0173400, ORGLA03G0173600, ORGLA03G0174000, ORGLA03G0174200, ORGLA03G0174400, ORGLA03G0174500, ORGLA03G0174600,
ORGLA03G0174700, ORGLA03G0174800, ORGLA03G0174900, ORGLA03G0175000, ORGLA03G0175400, ORGLA03G0175600, ORGLA03G0176000, ORGLA03G0176700, ORGLA03G0176900, ORGLA03G0177200, ORGLA03G0177400, ORGLA03G0177500, ORGLA03G0177800, ORGLA03G0177900, ORGLA03G0178300, ORGLA03G0178700, ORGLA03G0178800, ORGLA03G0179000, ORGLA03G0180800, ORGLA03G0181100, ORGLA03G0181300, ORGLA03G0181500, ORGLA03G0181600, ORGLA03G0181700, ORGLA03G0183000,
ORGLA03G0183300, ORGLA03G0183400, ORGLA03G0183500, ORGLA03G0183800, ORGLA03G0183900, ORGLA03G0184100, ORGLA03G0184800, ORGLA03G0184900, ORGLA03G0185000, ORGLA03G0185200, ORGLA03G0186100, ORGLA03G0186200, ORGLA03G0186600, ORGLA03G0186700, ORGLA03G0186800, ORGLA03G0187000, ORGLA03G0187300, ORGLA03G0187400, ORGLA03G0187600, ORGLA03G0188200, ORGLA03G0188600, ORGLA03G0189000, ORGLA03G0189300, ORGLA03G0189400, ORGLA03G0189800,
ORGLA03G0189900, ORGLA03G0190000, ORGLA03G0190900, ORGLA03G0191000, ORGLA03G0191100, ORGLA03G0191500, ORGLA03G0191700, ORGLA03G0192200, ORGLA03G0192400, ORGLA03G0192700, ORGLA03G0193400, ORGLA03G0193500, ORGLA03G0193600, ORGLA03G0193800, ORGLA03G0194500, ORGLA03G0194700, ORGLA03G0194900, ORGLA03G0195000, ORGLA03G0195300, ORGLA03G0195500, ORGLA03G0196200, ORGLA03G0196600, ORGLA03G0196800, ORGLA03G0196900, ORGLA03G0197100,
ORGLA03G0197200, ORGLA03G0197300, ORGLA03G0197600, ORGLA03G0197700, ORGLA03G0197900, ORGLA03G0198800, ORGLA03G0198900, ORGLA03G0199100, ORGLA03G0199200, ORGLA03G0199500, ORGLA03G0199600, ORGLA03G0199700, ORGLA03G0199800, ORGLA03G0199900, ORGLA03G0200400, ORGLA03G0200800, ORGLA03G0201100, ORGLA03G0201300, ORGLA03G0201400, ORGLA03G0201500, ORGLA03G0201700, ORGLA03G0201900, ORGLA03G0202000, ORGLA03G0202100, ORGLA03G0202600,
ORGLA03G0203500, ORGLA03G0203800, ORGLA03G0204100, ORGLA03G0204300, ORGLA03G0205300, ORGLA03G0205400, ORGLA03G0205700, ORGLA03G0206700, ORGLA03G0206900, ORGLA03G0207200, ORGLA03G0207300, ORGLA03G0207700, ORGLA03G0207900, ORGLA03G0209000, ORGLA03G0209500, ORGLA03G0209800, ORGLA03G0210600, ORGLA03G0210900, ORGLA03G0212000, ORGLA03G0212800, ORGLA03G0213100, ORGLA03G0213200, ORGLA03G0213500, ORGLA03G0213600, ORGLA03G0213700,
ORGLA03G0214300, ORGLA03G0214500, ORGLA03G0214600, ORGLA03G0214900, ORGLA03G0217200, ORGLA03G0217300, ORGLA03G0217700, ORGLA03G0217800, ORGLA03G0217900, ORGLA03G0218100, ORGLA03G0218200, ORGLA03G0218600, ORGLA03G0219000, ORGLA03G0219100, ORGLA03G0219200, ORGLA03G0219700, ORGLA03G0220000, ORGLA03G0220400, ORGLA03G0220700, ORGLA03G0220800, ORGLA03G0221100, ORGLA03G0221400, ORGLA03G0221900, ORGLA03G0222000, ORGLA03G0222100,
ORGLA03G0222700, ORGLA03G0223200, ORGLA03G0223400, ORGLA03G0223500, ORGLA03G0224400, ORGLA03G0224600, ORGLA03G0224700, ORGLA03G0224800, ORGLA03G0225100, ORGLA03G0225500, ORGLA03G0225700, ORGLA03G0226000, ORGLA03G0226600, ORGLA03G0227000, ORGLA03G0227100, ORGLA03G0227400, ORGLA03G0227600, ORGLA03G0227800, ORGLA03G0227900, ORGLA03G0228000, ORGLA03G0228200, ORGLA03G0228300, ORGLA03G0228400, ORGLA03G0228500, ORGLA03G0228800,
ORGLA03G0229200, ORGLA03G0229300, ORGLA03G0229500, ORGLA03G0230100, ORGLA03G0230600, ORGLA03G0231300, ORGLA03G0231500, ORGLA03G0232200, ORGLA03G0232300, ORGLA03G0233500, ORGLA03G0233700, ORGLA03G0234200, ORGLA03G0234300, ORGLA03G0234600, ORGLA03G0235200, ORGLA03G0235300, ORGLA03G0235500, ORGLA03G0235700, ORGLA03G0236000, ORGLA03G0236100, ORGLA03G0236300, ORGLA03G0236900, ORGLA03G0237000, ORGLA03G0237400, ORGLA03G0238000,
ORGLA03G0238200, ORGLA03G0238400, ORGLA03G0238500, ORGLA03G0239800, ORGLA03G0239900, ORGLA03G0240200, ORGLA03G0240600, ORGLA03G0241000, ORGLA03G0241700, ORGLA03G0242300, ORGLA03G0242700, ORGLA03G0242900, ORGLA03G0243000, ORGLA03G0243800, ORGLA03G0244200, ORGLA03G0244600, ORGLA03G0245200, ORGLA03G0245500, ORGLA03G0246100, ORGLA03G0246700, ORGLA03G0247200, ORGLA03G0247300, ORGLA03G0247500, ORGLA03G0247900, ORGLA03G0248000,
ORGLA03G0248100, ORGLA03G0248600, ORGLA03G0250100, ORGLA03G0250400, ORGLA03G0250600, ORGLA03G0250700, ORGLA03G0251500, ORGLA03G0252000, ORGLA03G0252500, ORGLA03G0252800, ORGLA03G0253000, ORGLA03G0253100, ORGLA03G0253300, ORGLA03G0253600, ORGLA03G0253800, ORGLA03G0254300, ORGLA03G0254400, ORGLA03G0254500, ORGLA03G0254600, ORGLA03G0254800, ORGLA03G0255900, ORGLA03G0256300, ORGLA03G0256600, ORGLA03G0256700, ORGLA03G0256900,
ORGLA03G0257200, ORGLA03G0258000, ORGLA03G0258400, ORGLA03G0258700, ORGLA03G0259000, ORGLA03G0259500, ORGLA03G0259600, ORGLA03G0259700, ORGLA03G0259800, ORGLA03G0259900, ORGLA03G0260000, ORGLA03G0260200, ORGLA03G0260300, ORGLA03G0260400, ORGLA03G0260800, ORGLA03G0261000, ORGLA03G0261100, ORGLA03G0261200, ORGLA03G0261300, ORGLA03G0261500, ORGLA03G0261700, ORGLA03G0262300, ORGLA03G0262400, ORGLA03G0262800, ORGLA03G0263200,
ORGLA03G0264100, ORGLA03G0264200, ORGLA03G0264800, ORGLA03G0265200, ORGLA03G0265500, ORGLA03G0265900, ORGLA03G0266000, ORGLA03G0267400, ORGLA03G0267800, ORGLA03G0267900, ORGLA03G0268100, ORGLA03G0268200, ORGLA03G0268300, ORGLA03G0268400, ORGLA03G0268600, ORGLA03G0268700, ORGLA03G0269200, ORGLA03G0269500, ORGLA03G0270000, ORGLA03G0270300, ORGLA03G0270700, ORGLA03G0270900, ORGLA03G0271400, ORGLA03G0272100, ORGLA03G0272200,
ORGLA03G0272300, ORGLA03G0272600, ORGLA03G0272900, ORGLA03G0274100, ORGLA03G0274400, ORGLA03G0274500, ORGLA03G0274700, ORGLA03G0274800, ORGLA03G0274900, ORGLA03G0275400, ORGLA03G0275600, ORGLA03G0275700, ORGLA03G0275800, ORGLA03G0276200, ORGLA03G0276300, ORGLA03G0276600, ORGLA03G0276900, ORGLA03G0277000, ORGLA03G0277100, ORGLA03G0277200, ORGLA03G0277800, ORGLA03G0278000, ORGLA03G0279300, ORGLA03G0279800, ORGLA03G0280000,
ORGLA03G0280200, ORGLA03G0280300, ORGLA03G0280400, ORGLA03G0281000, ORGLA03G0281100, ORGLA03G0281200, ORGLA03G0281400, ORGLA03G0281500, ORGLA03G0281700, ORGLA03G0281800, ORGLA03G0281900, ORGLA03G0282100, ORGLA03G0282200, ORGLA03G0282500, ORGLA03G0282800, ORGLA03G0283100, ORGLA03G0283500, ORGLA03G0283900, ORGLA03G0284400, ORGLA03G0284700, ORGLA03G0284900, ORGLA03G0285100, ORGLA03G0285300, ORGLA03G0285400, ORGLA03G0286000,
ORGLA03G0286200, ORGLA03G0286400, ORGLA03G0286800, ORGLA03G0287300, ORGLA03G0287600, ORGLA03G0287900, ORGLA03G0288000, ORGLA03G0288400, ORGLA03G0288500, ORGLA03G0288600, ORGLA03G0288800, ORGLA03G0289300, ORGLA03G0289600, ORGLA03G0289900, ORGLA03G0290200, ORGLA03G0290300, ORGLA03G0290400, ORGLA03G0290600, ORGLA03G0290800, ORGLA03G0291600, ORGLA03G0291800, ORGLA03G0292100, ORGLA03G0292500, ORGLA03G0293100, ORGLA03G0293500,
ORGLA03G0293600, ORGLA03G0293700, ORGLA03G0293900, ORGLA03G0294600, ORGLA03G0295100, ORGLA03G0295300, ORGLA03G0295400, ORGLA03G0295700, ORGLA03G0296200, ORGLA03G0296400, ORGLA03G0296900, ORGLA03G0297200, ORGLA03G0297400, ORGLA03G0297700, ORGLA03G0297900, ORGLA03G0298500, ORGLA03G0298700, ORGLA03G0299600, ORGLA03G0299700, ORGLA03G0300000, ORGLA03G0300200, ORGLA03G0300300, ORGLA03G0300600, ORGLA03G0301200, ORGLA03G0301500,
ORGLA03G0301600, ORGLA03G0301800, ORGLA03G0301900, ORGLA03G0302000, ORGLA03G0302100, ORGLA03G0302900, ORGLA03G0303000, ORGLA03G0303300, ORGLA03G0303400, ORGLA03G0303500, ORGLA03G0304100, ORGLA03G0304300, ORGLA03G0304400, ORGLA03G0304900, ORGLA03G0305000, ORGLA03G0305600, ORGLA03G0305700, ORGLA03G0305900, ORGLA03G0306000, ORGLA03G0306200, ORGLA03G0306400, ORGLA03G0306500, ORGLA03G0306600, ORGLA03G0306800, ORGLA03G0306900,
ORGLA03G0307100, ORGLA03G0307500, ORGLA03G0307600, ORGLA03G0307700, ORGLA03G0307800, ORGLA03G0308000, ORGLA03G0308100, ORGLA03G0308200, ORGLA03G0308400, ORGLA03G0308600, ORGLA03G0308800, ORGLA03G0309300, ORGLA03G0309500, ORGLA03G0309700, ORGLA03G0310000, ORGLA03G0310100, ORGLA03G0310200, ORGLA03G0310400, ORGLA03G0310600, ORGLA03G0310700, ORGLA03G0311000, ORGLA03G0311200, ORGLA03G0311700, ORGLA03G0312000, ORGLA03G0312100,
ORGLA03G0312200, ORGLA03G0312300, ORGLA03G0312400, ORGLA03G0312500, ORGLA03G0312600, ORGLA03G0312700, ORGLA03G0312900, ORGLA03G0313100, ORGLA03G0313200, ORGLA03G0313300, ORGLA03G0313500, ORGLA03G0313600, ORGLA03G0313700, ORGLA03G0313900, ORGLA03G0314300, ORGLA03G0314700, ORGLA03G0315200, ORGLA03G0315600, ORGLA03G0316000, ORGLA03G0316200, ORGLA03G0316500, ORGLA03G0316600, ORGLA03G0316700, ORGLA03G0316800, ORGLA03G0316900,
ORGLA03G0317100, ORGLA03G0317300, ORGLA03G0317400, ORGLA03G0317600, ORGLA03G0318300, ORGLA03G0318600, ORGLA03G0318700, ORGLA03G0319000, ORGLA03G0319200, ORGLA03G0319500, ORGLA03G0319900, ORGLA03G0320000, ORGLA03G0320100, ORGLA03G0320300, ORGLA03G0320400, ORGLA03G0320500, ORGLA03G0320600, ORGLA03G0320700, ORGLA03G0320900, ORGLA03G0321000, ORGLA03G0321300, ORGLA03G0321400, ORGLA03G0321500, ORGLA03G0321700, ORGLA03G0322000,
ORGLA03G0322800, ORGLA03G0323000, ORGLA03G0323500, ORGLA03G0323700, ORGLA03G0324100, ORGLA03G0324400, ORGLA03G0324500, ORGLA03G0324900, ORGLA03G0325100, ORGLA03G0325300, ORGLA03G0325500, ORGLA03G0325600, ORGLA03G0325900, ORGLA03G0326600, ORGLA03G0326700, ORGLA03G0326900, ORGLA03G0327100, ORGLA03G0327300, ORGLA03G0327800, ORGLA03G0328000, ORGLA03G0328200, ORGLA03G0328300, ORGLA03G0328400, ORGLA03G0328800, ORGLA03G0329100,
ORGLA03G0329200, ORGLA03G0329300, ORGLA03G0329400, ORGLA03G0330100, ORGLA03G0330900, ORGLA03G0331200, ORGLA03G0332100, ORGLA03G0332400, ORGLA03G0332500, ORGLA03G0332600, ORGLA03G0333200, ORGLA03G0333700, ORGLA03G0333800, ORGLA03G0334100, ORGLA03G0334300, ORGLA03G0334400, ORGLA03G0334500, ORGLA03G0335000, ORGLA03G0335400, ORGLA03G0335500, ORGLA03G0335700, ORGLA03G0336300, ORGLA03G0336400, ORGLA03G0336500, ORGLA03G0336600,
ORGLA03G0336700, ORGLA03G0337100, ORGLA03G0337200, ORGLA03G0337300, ORGLA03G0337500, ORGLA03G0338100, ORGLA03G0338200, ORGLA03G0338800, ORGLA03G0339100, ORGLA03G0339200, ORGLA03G0339500, ORGLA03G0339600, ORGLA03G0339700, ORGLA03G0339800, ORGLA03G0340800, ORGLA03G0341300, ORGLA03G0341400, ORGLA03G0341600, ORGLA03G0341900, ORGLA03G0342000, ORGLA03G0342300, ORGLA03G0342500, ORGLA03G0342600, ORGLA03G0343000, ORGLA03G0343100,
ORGLA03G0343200, ORGLA03G0343500, ORGLA03G0343600, ORGLA03G0343700, ORGLA03G0343900, ORGLA03G0344200, ORGLA03G0344500, ORGLA03G0344700, ORGLA03G0345200, ORGLA03G0345700, ORGLA03G0345900, ORGLA03G0346000, ORGLA03G0346200, ORGLA03G0346400, ORGLA03G0346900, ORGLA03G0347000, ORGLA03G0347700, ORGLA03G0348300, ORGLA03G0348400, ORGLA03G0348500, ORGLA03G0348800, ORGLA03G0348900, ORGLA03G0349000, ORGLA03G0349200, ORGLA03G0349400
